# Vesicle trafficking > Golgi-ER retrograde trafficking > protein cargo receptor activities > K/HDEL-signature cargo receptor (ERD2)

Organism: Brassica napus
Source: MapMan bin assignment (PLAZA 5.0)

Genes assigned to this bin (8):
- A03p43980
- A07p07300
- A08p25130
- A09p36970
- C03p54330
- C03p75760
- C05p28110
- C07p11080

Identifier: 22.2.2.4
Parent bin: Vesicle trafficking > Golgi-ER retrograde trafficking > protein cargo receptor activities
